Predicted complex AMBRA1-SOCS3
Organism: Homo sapiens
Complex Portal accession: CPX-21744

Components:
1. SOCS3 (Suppressor of cytokine signaling 3, UniProt O14543)
2. AMBRA1 (Activating molecule in BECN1-regulated autophagy protein 1, UniProt Q9C0C7)

hu.MAP: huMAP3_09357.1
Evidence: machine learning method evidence used in automatic assertion (ECO:0008004)